Organism: Desulfovibrio intestinalis. Proteins placed by automatic annotation (unreviewed entries).

Sub-pathway: menaquinol from 1,4-dihydroxy-2-naphthoate
Step 2 of 2: demethylmenaquinone methyltransferase (EC 2.1.1.163). Genes: menG (HNQ38_002565, A0A7W8C634)
  a 2-demethylmenaquinol + S-adenosyl-L-methionine = a menaquinol + S-adenosyl-L-homocysteine + H(+) [RHEA:42640]

Not placed at a step:
Member: futalosine hydrolase (EC 3.2.2.26). Genes: mqnB (HNQ38_002568, A0A7W8FFY3)
  futalosine + H2O = dehypoxanthine futalosine + hypoxanthine [RHEA:25904]
Member: aminodeoxyfutalosine synthase (EC 2.5.1.120). Genes: mqnE (HNQ38_000552, A0A7W8FD98)
  3-[(1-carboxyvinyl)-oxy]benzoate + S-adenosyl-L-methionine + H2O = 6-amino-6-deoxyfutalosine + hydrogencarbonate + L-methionine + H(+) [RHEA:33075]
Member: cyclic dehypoxanthinyl futalosine synthase (EC 1.21.98.1). Genes: mqnC (HNQ38_000551, A0A7W8FE74)
  dehypoxanthine futalosine + S-adenosyl-L-methionine = cyclic dehypoxanthinylfutalosinate + 5'-deoxyadenosine + L-methionine + H(+) [RHEA:33083]
Member: 5,8-dihydroxy-2-naphthoate synthase (EC 4.1.99.29). Genes: mqnD (HNQ38_000553, A0A7W8FF67)
  cyclic dehypoxanthinylfutalosinate = 1,4-dihydroxy-6-naphthoate + dihydroxyacetone [RHEA:33087]
Member: chorismate dehydratase (EC 4.2.1.151). Genes: mqnA (HNQ38_000550, A0A7W8FG62)
  chorismate = 3-[(1-carboxyvinyl)-oxy]benzoate + H2O [RHEA:40051]

Pathway: menaquinone biosynthesis (quinol/quinone metabolism) in Desulfovibrio intestinalis.
